A KEGG organism pathway
Organism: Theileria annulata (Eukaryotes > Protists > Alveolates > Apicomplexans)
Genes are placed on KEGG's reference pathway by orthology. The organism may not use every step.

Reaction sequence 1:
1. UDP => dUDP. dUDP + Thioredoxin disulfide + H2O <=> Thioredoxin + UDP (R02018, EC 1.17.4.1). Catalysed by ribonucleoside-diphosphate reductase subunit M1: TA05060; ribonucleoside-diphosphate reductase subunit M2: TA06715, TA09665.
2. dUDP <=> dUTP. ATP + dUDP <=> ADP + dUTP (R02331, EC 2.7.4.6). Catalysed by nucleoside-diphosphate kinase: TA13095.
3. dUTP => dUMP. dUTP + H2O <=> dUMP + Diphosphate (R02100, EC 3.6.1.23). Catalysed by dUTP diphosphatase: TA20975.
4. dUMP => dTMP. dUMP + 5,10-Methylenetetrahydrofolate <=> Dihydrofolate + dTMP (R02101, EC 2.1.1.45). Catalysed by dihydrofolate reductase / thymidylate synthase: TA08775.
5. dTMP => dTDP. ATP + dTMP <=> ADP + dTDP (R02094, EC 2.7.4.9). Catalysed by dTMP kinase: TA12510.
6. dTDP <=> dTTP. ATP + dTDP <=> ADP + dTTP (R02093, EC 2.7.4.6). Catalysed by nucleoside-diphosphate kinase: TA13095.

Reaction sequence 2:
1. UMP <=> UDP. ATP + UMP <=> ADP + UDP (R00158, EC 2.7.4.14). Catalysed by UMP-CMP kinase: TA14600.
2. UDP <=> UTP. ATP + UDP <=> ADP + UTP (R00156, EC 2.7.4.6). Catalysed by nucleoside-diphosphate kinase: TA13095.
3. UTP => CTP. ATP + UTP + Ammonia <=> ADP + Orthophosphate + CTP (R00571, EC 6.3.4.2). Catalysed by CTP synthase: TA15425. Alternatively: ATP + UTP + L-Glutamine + H2O <=> ADP + Orthophosphate + CTP + L-Glutamate (R00573, EC 6.3.4.2). Catalysed by CTP synthase: TA15425.
4. CTP <=> CDP. ATP + CDP <=> ADP + CTP (R00570, EC 2.7.4.6). Catalysed by nucleoside-diphosphate kinase: TA13095.

Reaction sequence 3:
1. ADP => dADP. dADP + Thioredoxin disulfide + H2O <=> Thioredoxin + ADP (R02017, EC 1.17.4.1). Catalysed by ribonucleoside-diphosphate reductase subunit M1: TA05060; ribonucleoside-diphosphate reductase subunit M2: TA06715, TA09665.
2. dADP => dATP. ATP + dADP <=> ADP + dATP (R01137, EC 2.7.4.6). Catalysed by nucleoside-diphosphate kinase: TA13095.
3. New starting compound: GDP => dGDP. dGDP + Thioredoxin disulfide + H2O <=> GDP + Thioredoxin (R02019, EC 1.17.4.1). Catalysed by ribonucleoside-diphosphate reductase subunit M1: TA05060; ribonucleoside-diphosphate reductase subunit M2: TA06715, TA09665.
4. dGDP => dGTP. ATP + dGDP <=> ADP + dGTP (R01857, EC 2.7.4.6). Catalysed by nucleoside-diphosphate kinase: TA13095.
5. New starting compound: CDP => dCDP. dCDP + Thioredoxin disulfide + H2O <=> Thioredoxin + CDP (R02024, EC 1.17.4.1). Catalysed by ribonucleoside-diphosphate reductase subunit M1: TA05060; ribonucleoside-diphosphate reductase subunit M2: TA06715, TA09665.
6. dCDP <=> dCTP. ATP + dCDP <=> ADP + dCTP (R02326, EC 2.7.4.6). Catalysed by nucleoside-diphosphate kinase: TA13095.
7. New starting compound: UDP => dUDP. Reaction R02018 (TA05060, TA06715, TA09665), as in step 1 of reaction sequence 1.
8. dUDP <=> dUTP. Reaction R02331 (TA13095), as in step 2 of reaction sequence 1.

Reaction sequence 4:
1. L-Glutamine => Carbamoyl phosphate. 2 ATP + L-Glutamine + HCO3- + H2O <=> 2 ADP + Orthophosphate + L-Glutamate + Carbamoyl phosphate (R00575, EC 6.3.5.5). Catalysed by carbamoyl-phosphate synthase: TA02545.
2. Carbamoyl phosphate => N-Carbamoyl-L-aspartate. Carbamoyl phosphate + L-Aspartate <=> Orthophosphate + N-Carbamoyl-L-aspartate (R01397, EC 2.1.3.2). Catalysed by aspartate carbamoyltransferase catalytic subunit: TA20650.
3. N-Carbamoyl-L-aspartate <=> (S)-Dihydroorotate. (S)-Dihydroorotate + H2O <=> N-Carbamoyl-L-aspartate (R01993, EC 3.5.2.3). Catalysed by dihydroorotase: TA11110.
4. (S)-Dihydroorotate <=> Orotate. (S)-Dihydroorotate + Quinone <=> Orotate + Hydroquinone (R01868, EC 1.3.5.2). Catalysed by dihydroorotate dehydrogenase: TA11695.
5. Orotate + 5-Phospho-alpha-D-ribose 1-diphosphate <=> Orotidine 5'-phosphate. Orotidine 5'-phosphate + Diphosphate <=> Orotate + 5-Phospho-alpha-D-ribose 1-diphosphate (R01870, EC 2.4.2.10). Catalysed by orotate phosphoribosyltransferase: TA19940.
6. Orotidine 5'-phosphate => UMP. Orotidine 5'-phosphate <=> UMP + CO2 (R00965, EC 4.1.1.23). Catalysed by orotidine-5'-phosphate decarboxylase: TA16510.

Further reactions:
* Uridine <=> Uracil. Uridine + Orthophosphate <=> Uracil + alpha-D-Ribose 1-phosphate (R01876, EC 2.4.2.3). Catalysed by uridine phosphorylase: TA13165, TA13170, TA13175.
* dUMP => dUDP. ATP + dUMP <=> ADP + dUDP (R02098, EC 2.7.4.9). Catalysed by dTMP kinase: TA12510.
* Deoxyuridine <=> Uracil. Deoxyuridine + Orthophosphate <=> Uracil + 2-Deoxy-D-ribose 1-phosphate (R02484, EC 2.4.2.3). Catalysed by uridine phosphorylase: TA13165, TA13170, TA13175.
* CMP <=> CDP. ATP + CMP <=> ADP + CDP (R00512, EC 2.7.4.14). Catalysed by UMP-CMP kinase: TA14600.
* dCMP <=> dCDP. ATP + dCMP <=> ADP + dCDP (R01665, EC 2.7.4.14). Catalysed by UMP-CMP kinase: TA14600.
* 2'-Deoxy-5-hydroxymethylcytidine-5'-diphosphate => 2'-Deoxy-5-hydroxymethylcytidine-5'-triphosphate. 2'-Deoxy-5-hydroxymethylcytidine-5'-diphosphate + ATP <=> 2'-Deoxy-5-hydroxymethylcytidine-5'-triphosphate + ADP (R00139, EC 2.7.4.6). Catalysed by nucleoside-diphosphate kinase: TA13095.
* P1,P4-Bis(5'-uridyl) tetraphosphate => UTP. P1,P4-Bis(5'-uridyl) tetraphosphate + H2O <=> UTP + UMP (R00969, EC 3.6.1.17). Catalysed by bis(5'-nucleosidyl)-tetraphosphatase: TA07740.

Compounds on the reference map, across all species:
UDP; DNA; RNA; CMP; CTP; L-Glutamine; UTP; Urea; beta-Alanine; UMP; Uracil; CDP; 5-Phospho-alpha-D-ribose 1-diphosphate; Carbamoyl phosphate; Thymine; Thymidine; 3-Oxopropanoate; dCMP; Orotate; Uridine; (S)-Dihydroorotate; dTDP; dTMP; dUMP; Cytosine; Malonate; 5,6-Dihydrouracil; N-Carbamoyl-L-aspartate; dCTP; dTTP; dUTP; Cytidine; Deoxyuridine; 2-Deoxy-D-ribose 1-phosphate; dCDP; Barbiturate; Deoxycytidine; 3',5'-Cyclic CMP; 3-Hydroxypropanoate; Orotidine 5'-phosphate; Pseudouridine 5'-phosphate; (R)-3-Amino-2-methylpropanoate; dUDP; 3'-UMP; Carbamate; Pseudouridine; Methylmalonate; 2',3'-Cyclic CMP; 2',3'-Cyclic UMP; 5-Methylcytosine; 3-Ureidopropionate; 5-Hydroxymethyldeoxycytidylate; 5-Methylbarbiturate; 3'-CMP; P1,P4-Bis(5'-uridyl) tetraphosphate; 2'-Deoxy-5-hydroxymethylcytidine-5'-diphosphate; 2'-Deoxy-5-hydroxymethylcytidine-5'-triphosphate; 3-Oxo-3-ureidopropanoate; (Z)-3-Ureidoacrylate peracid; (Z)-3-Peroxyaminoacrylate; Aminoacrylate; Ureidoacrylate; 3-Oxo-3-ureidoisobutyrate; (R)-5,6-Dihydrothymine; (R)-3-Ureidoisobutyrate; 3',5'-Cyclic UMP

This pathway is Pyrimidine metabolism - Theileria annulata.
KEGG pathway tan00240
Class: Metabolism > Nucleotide metabolism

Modules complete in this genome:
* Pyrimidine ribonucleotide biosynthesis, UMP => UDP/UTP,CDP/CTP (M00052)
* Deoxyribonucleotide biosynthesis, ADP/GDP/CDP/UDP => dATP/dGTP/dCTP/dUTP (M00053)
* Pyrimidine deoxyribonucleotide biosynthesis, UDP => dTTP (M00938)

Related pathways:
* Pentose phosphate pathway; Arginine biosynthesis; Alanine, aspartate and glutamate metabolism; Valine, leucine and isoleucine degradation
